A KEGG organism pathway
Organism: Cervus canadensis (wapiti) (Eukaryotes > Animals > Mammals > Artiodactyla)
The steps and any description are KEGG's general ones. This genome's genes are matched to them by orthology.

Interactions and regulation (reference wiring, genes placed by orthology):
* Key: -> activation, -| inhibition, => induced expression, =| repressed expression, --- binding, -+- dissociation, ..> indirect effect, -/- lost interaction, ... state change.
* HHEX ..> PDX1
* PDX1 => NR5A2
* MNX1 ..> PDX1
* ONECUT1 => PDX1
* ONECUT1 => HNF1B; NEUROG3
* NEUROG3 => NKX2-2; PAX6; PAX4; NEUROD1
* NKX2-2 ..> NKX6-1
* HES1 -| NEUROG3
* FOXA2 => PDX1
* PDX1 => NKX6-1; HNF4A
* HNF4A => PKLR; SLC2A2
* MAFA => PDX1; INS
* PAX6 => PDX1; IAPP; GCK; INS
* HNF1A => HNF4A; HNF4G; FOXA3
* NKX2-2 => INS; GCK; IAPP
* NEUROD1 => INS; GCK; IAPP

Genes:
* INS (122430981): insulin [K04526]
* HES1 (122444707): transcription factor HES-1 [K06054]
* HNF4A (122448544): hepatocyte nuclear factor 4-alpha [K07292]
* SLC2A2 (122444940): MFS transporter, SP family, solute carrier family 2 (facilitated glucose transporter), member 2 [K07593]
* PDX1 (122447467): insulin promoter factor 1 [K07594]
* MAFA (122451452): transcription factor MAFA [K07595]
* HHEX (122446532): homeobox protein HEX [K08024]
* MNX1 (122438020): homeobox protein HB9 [K08025]
* ONECUT1 (122443587): one cut domain, family member 1 (hepatocyte nuclear factor 6) [K08026]
* NR5A2 (122452234): nuclear receptor subfamily 5 group A member 2 [K08027]
* NEUROG3 (122446505): neurogenin 3 [K08028]
* NKX2-2 (122448342): homeobox protein Nkx-2.2 [K08029]
* NKX6-1 (122428481): homeobox protein Nkx-6.1 [K08030]
* PAX6 (122449670): paired box protein 6 [K08031]
* PAX4 (122437823): paired box protein 4 [K08032]
* NEUROD1 (122453975): neurogenic differentiation factor 1 [K08033]
* HNF1B (122449615): transcription factor 2, hepatocyte nuclear factor 1-beta [K08034]
* FOXA2 (122448278): forkhead box protein A2, hepatocyte nuclear factor 3-beta [K08035]
* HNF1A (122422383): transcription factor 1, hepatocyte nuclear factor 1-alpha [K08036]
* HNF4G (122451370): hepatocyte nuclear factor 4-gamma [K08037]
* FOXA3 (122420711): forkhead box protein A3, hepatocyte nuclear factor 3-gamma [K08038]
* IAPP (122423960): islet amyloid polypeptide [K08039]
* BHLHA15 (122432731): class A basic helix-loop-helix protein 15 [K08040]
* PKLR (122432517): pyruvate kinase PKLR isoform X1 [K12406; EC 2.7.1.40]
* GCK (122438530): hexokinase-4 isoform X1 [K12407; EC 2.7.1.2]
* RFX6 (122422809): regulatory factor X 6 [K19521]

The pathway described above: Maturity onset diabetes of the young - Cervus canadensis (wapiti)
KEGG pathway ccad04950
Class: Human Diseases > Endocrine and metabolic disease
